Protein biosynthesis > mRNA quality control > NMD Nonsense-Mediated Decay > effector protein (SMG7)
Panicum hallii, MapMan bin assignment (PLAZA 5.0)

Identifier: 17.3.2.6
Parent bin: Protein biosynthesis > mRNA quality control > NMD Nonsense-Mediated Decay

Genes assigned to this bin (1):
- Pahal.2G189700
